CDX4: predicted functional interactions
Reactome functional interaction network. Organism: Homo sapiens.

CDX4 has a predicted functional interaction (classifier score) with ALX4 (0.89), FOXK2 (0.90), GSX1 (0.89), KLF17 (0.89), LMO1 (0.91), PITX1 (0.96), POU4F2 (0.89), RAX (0.89), ZNF382 (0.90).